# Protein homeostasis > ubiquitin-proteasome system > ubiquitin-fold protein conjugation > ubiquitin conjugation (ubiquitylation) > ubiquitin-ligase E3 activities

Organism: Petunia axillaris
Source: MapMan bin assignment (PLAZA 5.0)

Protein homeostasis > ubiquitin-proteasome system > ubiquitin-fold protein conjugation > ubiquitin conjugation (ubiquitylation) > ubiquitin-ligase E3 activities > HECT-type E3 ligase activities (10):
Peaxi162Scf00005g04714, Peaxi162Scf00042g02521, Peaxi162Scf00070g00319, Peaxi162Scf00126g01514, Peaxi162Scf00139g00125, Peaxi162Scf00362g00716, Peaxi162Scf00362g00725, Peaxi162Scf00500g00219, Peaxi162Scf00990g00013, Peaxi162Scf01112g00136

Protein homeostasis > ubiquitin-proteasome system > ubiquitin-fold protein conjugation > ubiquitin conjugation (ubiquitylation) > ubiquitin-ligase E3 activities > U-Box E3 ligase activities (44):
Peaxi162Scf00010g00362, Peaxi162Scf00010g00374, Peaxi162Scf00012g00231, Peaxi162Scf00016g00202, Peaxi162Scf00017g00256, Peaxi162Scf00017g00272, Peaxi162Scf00054g00098, Peaxi162Scf00054g01110, Peaxi162Scf00062g00922, Peaxi162Scf00071g10138, Peaxi162Scf00098g00072, Peaxi162Scf00112g00072, Peaxi162Scf00128g01043, Peaxi162Scf00129g00084, Peaxi162Scf00145g00144, Peaxi162Scf00152g00012, Peaxi162Scf00183g00021, Peaxi162Scf00188g00924, Peaxi162Scf00253g01410, Peaxi162Scf00263g00104, Peaxi162Scf00309g00334, Peaxi162Scf00337g00062, Peaxi162Scf00338g00001, Peaxi162Scf00340g00025, Peaxi162Scf00345g00098,
Peaxi162Scf00345g00101, Peaxi162Scf00366g00041, Peaxi162Scf00449g00818, Peaxi162Scf00582g00085, Peaxi162Scf00679g00323, Peaxi162Scf00680g00115, Peaxi162Scf00700g00630, Peaxi162Scf00732g00425, Peaxi162Scf00740g00335, Peaxi162Scf00751g00005, Peaxi162Scf00767g00016, Peaxi162Scf00832g00326, Peaxi162Scf00910g00211, Peaxi162Scf00968g00210, Peaxi162Scf00969g00001, Peaxi162Scf01110g00023, Peaxi162Scf01133g00024, Peaxi162Scf01280g00017, Peaxi162Scf52371g00001

Protein homeostasis > ubiquitin-proteasome system > ubiquitin-fold protein conjugation > ubiquitin conjugation (ubiquitylation) > ubiquitin-ligase E3 activities > RING-domain E3 ligase activities (197):
Peaxi162Scf00000g02711, Peaxi162Scf00000g04012, Peaxi162Scf00003g00459, Peaxi162Scf00004g00118, Peaxi162Scf00008g00117, Peaxi162Scf00008g00611, Peaxi162Scf00009g01815, Peaxi162Scf00013g00341, Peaxi162Scf00017g00238, Peaxi162Scf00017g02226, Peaxi162Scf00018g00311, Peaxi162Scf00019g00142, Peaxi162Scf00021g00626, Peaxi162Scf00021g01017, Peaxi162Scf00023g01330, Peaxi162Scf00024g00251, Peaxi162Scf00025g00166, Peaxi162Scf00025g00171, Peaxi162Scf00025g01815, Peaxi162Scf00027g00271, Peaxi162Scf00029g02618, Peaxi162Scf00037g00003, Peaxi162Scf00037g00122, Peaxi162Scf00037g01221, Peaxi162Scf00045g00110,
Peaxi162Scf00050g00207, Peaxi162Scf00054g02212, Peaxi162Scf00058g02710, Peaxi162Scf00061g00093, Peaxi162Scf00062g01914, Peaxi162Scf00064g00139, Peaxi162Scf00065g00131, Peaxi162Scf00069g01319, Peaxi162Scf00071g00074, Peaxi162Scf00071g00544, Peaxi162Scf00072g00054, Peaxi162Scf00074g00201, Peaxi162Scf00074g00527, Peaxi162Scf00075g01419, Peaxi162Scf00078g01140, Peaxi162Scf00088g00063, Peaxi162Scf00089g00119, Peaxi162Scf00089g00717, Peaxi162Scf00095g00415, Peaxi162Scf00097g00062, Peaxi162Scf00100g00714, Peaxi162Scf00100g00715, Peaxi162Scf00102g00169, Peaxi162Scf00102g00519, Peaxi162Scf00104g01920,
Peaxi162Scf00105g01433, Peaxi162Scf00111g00826, Peaxi162Scf00117g00114, Peaxi162Scf00119g01526, Peaxi162Scf00122g00032, Peaxi162Scf00128g00722, Peaxi162Scf00128g00726, Peaxi162Scf00129g00092, Peaxi162Scf00132g00026, Peaxi162Scf00134g00061, Peaxi162Scf00135g00123, Peaxi162Scf00138g00610, Peaxi162Scf00139g00031, Peaxi162Scf00139g00051, Peaxi162Scf00149g01111, Peaxi162Scf00153g01319, Peaxi162Scf00160g00117, Peaxi162Scf00160g01124, Peaxi162Scf00161g01639, Peaxi162Scf00165g01517, Peaxi162Scf00166g00072, Peaxi162Scf00168g00920, Peaxi162Scf00171g00243, Peaxi162Scf00177g00417, Peaxi162Scf00177g01120,
Peaxi162Scf00179g00543, Peaxi162Scf00182g00009, Peaxi162Scf00182g00112, Peaxi162Scf00184g00126, Peaxi162Scf00185g00042, Peaxi162Scf00186g00122, Peaxi162Scf00196g01023, Peaxi162Scf00205g00619, Peaxi162Scf00206g00078, Peaxi162Scf00206g00079, Peaxi162Scf00206g00106, Peaxi162Scf00207g00067, Peaxi162Scf00207g01514, Peaxi162Scf00218g01216, Peaxi162Scf00222g00058, Peaxi162Scf00222g00823, Peaxi162Scf00232g00026, Peaxi162Scf00236g00023, Peaxi162Scf00236g00042, Peaxi162Scf00237g00125, Peaxi162Scf00244g00067, Peaxi162Scf00249g01220, Peaxi162Scf00251g00053, Peaxi162Scf00256g00712, Peaxi162Scf00270g00822,
Peaxi162Scf00274g00627, Peaxi162Scf00285g00718, Peaxi162Scf00288g00818, Peaxi162Scf00297g00082, Peaxi162Scf00299g00919, Peaxi162Scf00304g00053, Peaxi162Scf00311g00116, Peaxi162Scf00314g00013, Peaxi162Scf00328g00120, Peaxi162Scf00334g00028, Peaxi162Scf00337g00817, Peaxi162Scf00346g00111, Peaxi162Scf00351g00613, Peaxi162Scf00368g00015, Peaxi162Scf00406g00008, Peaxi162Scf00420g00133, Peaxi162Scf00421g00124, Peaxi162Scf00423g00729, Peaxi162Scf00428g00418, Peaxi162Scf00431g00076, Peaxi162Scf00439g00037, Peaxi162Scf00440g00015, Peaxi162Scf00441g00057, Peaxi162Scf00450g00025, Peaxi162Scf00450g00026,
Peaxi162Scf00450g00116, Peaxi162Scf00450g00123, Peaxi162Scf00451g00713, Peaxi162Scf00457g00052, Peaxi162Scf00459g00839, Peaxi162Scf00468g00023, Peaxi162Scf00480g00032, Peaxi162Scf00485g01323, Peaxi162Scf00488g00924, Peaxi162Scf00496g00014, Peaxi162Scf00503g00314, Peaxi162Scf00519g00034, Peaxi162Scf00525g00818, Peaxi162Scf00535g00003, Peaxi162Scf00539g00023, Peaxi162Scf00546g00421, Peaxi162Scf00564g00518, Peaxi162Scf00569g00032, Peaxi162Scf00585g00061, Peaxi162Scf00592g00013, Peaxi162Scf00618g00330, Peaxi162Scf00665g00111, Peaxi162Scf00679g00318, Peaxi162Scf00681g00022, Peaxi162Scf00683g00346,
Peaxi162Scf00689g00417, Peaxi162Scf00690g00031, Peaxi162Scf00691g00017, Peaxi162Scf00695g00516, Peaxi162Scf00716g00110, Peaxi162Scf00718g00012, Peaxi162Scf00732g00009, Peaxi162Scf00736g00046, Peaxi162Scf00739g00034, Peaxi162Scf00740g00017, Peaxi162Scf00783g00337, Peaxi162Scf00786g00013, Peaxi162Scf00786g00329, Peaxi162Scf00803g00315, Peaxi162Scf00818g00319, Peaxi162Scf00832g10019, Peaxi162Scf00856g00327, Peaxi162Scf00878g00012, Peaxi162Scf00891g00221, Peaxi162Scf00911g00316, Peaxi162Scf00915g00121, Peaxi162Scf00915g00247, Peaxi162Scf00937g00331, Peaxi162Scf00941g00006, Peaxi162Scf00947g00211,
Peaxi162Scf00959g00414, Peaxi162Scf01027g00023, Peaxi162Scf01067g00023, Peaxi162Scf01074g00126, Peaxi162Scf01097g00415, Peaxi162Scf01125g00023, Peaxi162Scf01125g00111, Peaxi162Scf01127g00032, Peaxi162Scf01184g00001, Peaxi162Scf01234g00005, Peaxi162Scf01256g00225, Peaxi162Scf01265g00121, Peaxi162Scf01265g00122, Peaxi162Scf01265g00123, Peaxi162Scf01294g00329, Peaxi162Scf01337g00023, Peaxi162Scf01340g00024, Peaxi162Scf01343g10012, Peaxi162Scf01415g00030, Peaxi162Scf01473g00127, Peaxi162Scf01569g00002, Peaxi162Scf01636g00023

Protein homeostasis > ubiquitin-proteasome system > ubiquitin-fold protein conjugation > ubiquitin conjugation (ubiquitylation) > ubiquitin-ligase E3 activities > RBR-type E3 ligase activities (24):
Peaxi162Scf00016g00353, Peaxi162Scf00016g01129, Peaxi162Scf00045g00139, Peaxi162Scf00064g00331, Peaxi162Scf00237g01219, Peaxi162Scf00253g00517, Peaxi162Scf00273g00041, Peaxi162Scf00273g00091, Peaxi162Scf00273g00320, Peaxi162Scf00273g00512, Peaxi162Scf00274g00446, Peaxi162Scf00275g00003, Peaxi162Scf00296g00116, Peaxi162Scf00314g00087, Peaxi162Scf00321g00514, Peaxi162Scf00349g00043, Peaxi162Scf00362g00925, Peaxi162Scf00375g00416, Peaxi162Scf00389g00082, Peaxi162Scf00569g00315, Peaxi162Scf00623g00313, Peaxi162Scf01055g00214, Peaxi162Scf01279g00015, Peaxi162Scf02754g00013

Identifier: 19.2.2.1.4
Parent bin: Protein homeostasis > ubiquitin-proteasome system > ubiquitin-fold protein conjugation > ubiquitin conjugation (ubiquitylation)
Child terms with annotated genes: Protein homeostasis > ubiquitin-proteasome system > ubiquitin-fold protein conjugation > ubiquitin conjugation (ubiquitylation) > ubiquitin-ligase E3 activities > HECT-type E3 ligase activities (10); Protein homeostasis > ubiquitin-proteasome system > ubiquitin-fold protein conjugation > ubiquitin conjugation (ubiquitylation) > ubiquitin-ligase E3 activities > U-Box E3 ligase activities (44); Protein homeostasis > ubiquitin-proteasome system > ubiquitin-fold protein conjugation > ubiquitin conjugation (ubiquitylation) > ubiquitin-ligase E3 activities > RING-domain E3 ligase activities (197); Protein homeostasis > ubiquitin-proteasome system > ubiquitin-fold protein conjugation > ubiquitin conjugation (ubiquitylation) > ubiquitin-ligase E3 activities > RBR-type E3 ligase activities (24)
